# Micromonospora sp. SH-82

Carbohydrate-active enzymes of this genome, by CAZy family (locus or protein name [GenBank protein]).
Taxonomy ID: 3132938
Lineage: cellular organisms; Bacteria; Bacillati; Actinomycetota; Actinomycetes; Micromonosporales; Micromonosporaceae; Micromonospora; unclassified Micromonospora
Glycoside Hydrolases (GH) in 94 proteins; GlycosylTransferases (GT) in 80 proteins; Polysaccharide Lyases (PL) in 9 proteins; Carbohydrate Esterases (CE) in 15 proteins; Auxiliary Activitys (AA) in 4 proteins; Carbohydrate-Binding Modules (CBM) in 74 proteins

GH1 (4): WHN02_12000 [XXG09929.1]; WHN02_25265 [XXG07428.1]; WHN02_22960 [XXG07024.1]; WHN02_23115 [XXG07049.1]
GH2 (2): WHN02_22145 [XXG06871.1]; WHN02_10385 [XXG09650.1]
GH3 (6): WHN02_18905 [XXG06260.1]; WHN02_07590 [XXG09152.1]; WHN02_10145 [XXG09608.1]; WHN02_25380 [XXG07448.1]; WHN02_16530 (fragment) [XXG10544.1]; WHN02_13405 [XXG10178.1]
GH5+CBM2 (1): WHN02_12155 [XXG09950.1]
GH6 (1): WHN02_00440 [XXG07880.1]
GH6+CBM2 (1): WHN02_13240 [XXG10146.1]
GH10+CBM2 (2): WHN02_17640 [XXG06032.1]; WHN02_21770 [XXG10603.1]
GH11+CBM2 (1): WHN02_03830 [XXG08481.1]
GH13 (5): WHN02_12875 [XXG10078.1]; WHN02_08405 [XXG09293.1]; WHN02_00265 [XXG07849.1]; WHN02_19670 (TreY) [XXG06400.1]; WHN02_27030 [XXG07739.1]
GH13+CBM20 (1): WHN02_25560 [XXG07480.1]
GH15 (4): WHN02_26660 (OtsB) [XXG07674.1]; WHN02_21235 [XXG06697.1]; WHN02_13230 [XXG10144.1]; WHN02_09820 [XXG09549.1]
GH16+CBM6 (1): WHN02_00280 [XXG07852.1]
GH20 (1): WHN02_26055 [XXG07569.1]
GH23 (1): WHN02_25665 [XXG07499.1]
GH26 (1): WHN02_13770 [XXG10245.1]
GH27+CBM13 (1): WHN02_16270 (fragment) [XXG10543.1]
GH31 (1): WHN02_23110 (YicI) [XXG07048.1]
GH33 (1): WHN02_26020 [XXG07563.1]
GH36 (1): WHN02_12160 [XXG09951.1]
GH39 (1): WHN02_07610 [XXG09156.1]
GH42 (2): WHN02_12165 [XXG09952.1]; WHN02_18880 [XXG06255.1]
GH43 (1): WHN02_20385 [XXG06534.1]
GH43+CBM13 (1): WHN02_15315 [XXG10541.1]
GH43+CBM42 (4): WHN02_16275 [XXG05776.1]; WHN02_15285 [XXG05587.1]; WHN02_16225 [XXG05767.1]; WHN02_20630 [XXG06580.1]
GH43+CBM6+CBM13 (1): WHN02_16285 [XXG05778.1]
GH43+CBM91 (2): WHN02_17630 [XXG06031.1]; WHN02_16540 [XXG05828.1]
GH64 (1): WHN02_09665 [XXG09519.1]
GH64+CBM6 (1): WHN02_25690 [XXG07504.1]
GH65 (2): WHN02_07280 [XXG09096.1]; WHN02_05975 [XXG08863.1]
GH67 (1): WHN02_07620 [XXG09158.1]
GH95 (1): WHN02_19960 [XXG06452.1]
GH114 (2): WHN02_15670 [XXG05661.1]; WHN02_10730 [XXG09712.1]
GH121 (1): WHN02_20380 [XXG06533.1]
GH127 (1): WHN02_20405 [XXG06538.1]
GH128 (1): WHN02_21205 [XXG06691.1]
GH133 (1): WHN02_23090 [XXG07045.1]
GH136 (1): WHN02_21920 [XXG06828.1]
GH146+CBM13 (1): WHN02_16260 [XXG05774.1]
GH154 (1): WHN02_15355 [XXG05599.1]
GH176 (3): WHN02_26890 [XXG07713.1]; WHN02_12500 [XXG10012.1]; WHN02_02425 [XXG08231.1]
GH184 (9): WHN02_22275 [XXG06895.1]; WHN02_19835 [XXG10591.1]; WHN02_03200 [XXG08373.1]; WHN02_26270 [XXG07608.1]; WHN02_19840 [XXG06430.1]; WHN02_03250 [XXG10376.1]; WHN02_19760 [XXG06415.1]; WHN02_20480 [XXG10595.1]; WHN02_22745 [XXG06985.1]
GHnc (3): WHN02_23085 [XXG10614.1]; WHN02_02135 [XXG10356.1]; WHN02_17290 [XXG05966.1]
GHnc+CBM50 (1): WHN02_20315 [XXG06521.1]
GT1 (7): WHN02_15540 [XXG05635.1]; WHN02_15890 [XXG05704.1]; WHN02_15955 [XXG05716.1]; WHN02_13815 (fragment) [XXG10254.1]; WHN02_18875 [XXG06254.1]; WHN02_15925 [XXG05710.1]; WHN02_13810 (fragment) [XXG10253.1]
GT2 (22): WHN02_04050 [XXG10388.1]; WHN02_00100 [XXG07817.1]; WHN02_00095 (fragment) [XXG07816.1]; WHN02_07525 [XXG09142.1]; WHN02_17230 [XXG05956.1]; WHN02_13820 [XXG10255.1]; WHN02_06495 [XXG08958.1]; WHN02_19730 [XXG06410.1]; WHN02_24495 [XXG07289.1]; WHN02_00110 [XXG07818.1]; WHN02_17220 [XXG05954.1]; WHN02_17225 [XXG05955.1]; WHN02_12700 [XXG10046.1]; WHN02_07265 [XXG09093.1]; WHN02_15495 [XXG05626.1]; WHN02_21345 [XXG06719.1]; WHN02_06505 [XXG08960.1]; WHN02_00085 [XXG07814.1]; WHN02_21405 [XXG06731.1]; WHN02_21330 [XXG06716.1]; WHN02_00140 [XXG07824.1]; WHN02_18930 [XXG06265.1]
GT4 (28): WHN02_19680 [XXG06402.1]; WHN02_17795 [XXG06061.1]; WHN02_17265 [XXG05961.1]; WHN02_21340 [XXG06718.1]; WHN02_13330 [XXG10163.1]; WHN02_02280 (MshA) [XXG10360.1]; WHN02_09950 [XXG09574.1]; WHN02_18380 [XXG06166.1]; WHN02_09275 [XXG09450.1]; WHN02_00605 [XXG07910.1]; WHN02_12990 [XXG10100.1]; WHN02_12955 [XXG10093.1]; WHN02_13335 [XXG10164.1]; WHN02_13525 [XXG10198.1]; WHN02_04200 [XXG08546.1]; WHN02_00380 [XXG10694.1]; WHN02_17170 (fragment) [XXG05945.1]; WHN02_23095 [XXG10615.1]; WHN02_12615 [XXG10513.1]; WHN02_12765 [XXG10057.1]; WHN02_09960 [XXG09576.1]; WHN02_24680 [XXG07322.1]; WHN02_12905 (GlgA) [XXG10084.1]; WHN02_14405 [XXG05430.1]; WHN02_17305 [XXG05969.1]; WHN02_21325 [XXG06715.1]; WHN02_12950 [XXG10092.1]; WHN02_17255 [XXG05959.1]
GT8 (1): WHN02_00135 [XXG07823.1]
GT9 (3): WHN02_13325 [XXG10162.1]; WHN02_13355 [XXG10168.1]; WHN02_06980 [XXG10427.1]
GT20 (2): WHN02_24620 [XXG07312.1]; WHN02_26655 [XXG07673.1]
GT26 (1): WHN02_05165 [XXG08718.1]
GT28 (1): WHN02_24345 (MurG) [XXG07264.1]
GT39 (1): WHN02_08200 [XXG10443.1]
GT51 (5): WHN02_04570 [XXG08612.1]; WHN02_03415 [XXG08412.1]; WHN02_26680 [XXG07678.1]; WHN02_23375 [XXG07093.1]; WHN02_27340 [XXG07796.1]
GT87 (3): WHN02_04480 [XXG08596.1]; WHN02_11245 [XXG09802.1]; WHN02_10070 [XXG09596.1]
GT119 (2): WHN02_24350 [XXG10637.1]; WHN02_05195 [XXG08723.1]
GTnc (3): WHN02_06985 [XXG09043.1]; WHN02_17180 [XXG05947.1]; WHN02_12660 [XXG10514.1]
PL1 (2): WHN02_17965 [XXG06092.1]; WHN02_12375 [XXG09988.1]
PL1+CBM2 (1): WHN02_14515 [XXG05448.1]
PL3 (1): WHN02_14520 [XXG05449.1]
PL9 (2): WHN02_15645 [XXG05656.1]; WHN02_03905 [XXG10385.1]
PL33 (1): WHN02_15360 [XXG05600.1]
CE1+CBM2 (1): WHN02_04810 [XXG08651.1]
CE3+CBM2 (1): WHN02_10520 [XXG09675.1]
CE4 (5): WHN02_05815 [XXG08835.1]; WHN02_02500 [XXG08244.1]; WHN02_00105 [XXG10691.1]; WHN02_00160 [XXG07828.1]; WHN02_00020 [XXG07804.1]
CE4+GT2 (1): WHN02_00445 [XXG07881.1]
CE7 (2): WHN02_07580 [XXG09150.1]; WHN02_17635 [XXG10559.1]
CE9 (1): WHN02_02815 [XXG08303.1]
CE14 (2): WHN02_00880 (MshB) [XXG07954.1]; WHN02_09170 (McA) [XXG09431.1]
CEnc+CBM2 (1): WHN02_16265 [XXG05775.1]
AA10+CBM12 (1): WHN02_24550 [XXG07299.1]
AA10+CBM12+CBM12 (1): WHN02_03835 [XXG08482.1]
AA10+CBM2 (2): WHN02_23480 [XXG07111.1]; WHN02_11870 [XXG09906.1]
CBM2 (6): WHN02_19375 [XXG06346.1]; WHN02_02060 [XXG08167.1]; WHN02_20420 [XXG06540.1]; WHN02_04940 [XXG08677.1]; WHN02_23500 [XXG07115.1]; WHN02_20365 [XXG06530.1]
CBM2+CE8 (1): WHN02_14510 [XXG05447.1]
CBM2+GH18 (1): WHN02_24555 [XXG07300.1]
CBM2+GH30 (1): WHN02_15570 [XXG05641.1]
CBM2+GH48 (1): WHN02_22955 [XXG07023.1]
CBM2+GH5 (1): WHN02_16290 [XXG05779.1]
CBM2+GH5+CBM46 (1): WHN02_03690 [XXG10383.1]
CBM2+GH6 (1): WHN02_27130 [XXG07757.1]
CBM2+PL1 (1): WHN02_15650 [XXG05657.1]
CBM2+PL11 (1): WHN02_23990 [XXG10632.1]
CBM4+GH9+CBM2 (1): WHN02_13175 [XXG10133.1]
CBM6 (1): WHN02_01195 [XXG08009.1]
CBM6+CBMnc+CBMnc (1): WHN02_01485 [XXG08062.1]
CBM13 (6): WHN02_10130 [XXG09605.1]; WHN02_04980 [XXG08685.1]; WHN02_15290 [XXG05588.1]; WHN02_11000 [XXG09761.1]; WHN02_25695 [XXG10660.1]; WHN02_09540 [XXG09497.1]
CBM13+GH43 (2): WHN02_16235 [XXG05769.1]; WHN02_16230 [XXG05768.1]
CBM13+GH43+CBM91 (1): WHN02_16280 [XXG05777.1]
CBM13+GH62 (1): WHN02_21530 [XXG06754.1]
CBM25+GH13 (1): WHN02_24975 [XXG07374.1]
CBM32 (5): WHN02_23815 [XXG07174.1]; WHN02_21175 [XXG06685.1]; WHN02_21210 [XXG06692.1]; WHN02_21470 [XXG06744.1]; WHN02_08895 [XXG09379.1]
CBM35 (2): WHN02_21180 [XXG06686.1]; WHN02_15615 [XXG05650.1]
CBM48+GH13 (3): WHN02_12870 (GlgB) [XXG10077.1]; WHN02_19665 (TreZ) [XXG06399.1]; WHN02_19675 (GlgX) [XXG06401.1]
CBM50 (1): WHN02_05905 [XXG08852.1]
CBM63 (1): WHN02_09995 [XXG09583.1]
CBM92+CBM92 (1): WHN02_04630 [XXG08621.1]